Aromatic Acid Breakdown in Paraburkholderia caballeronis TNe 841
Subsystem of EMBL GEMs Paraburkholderia caballeronis TNe 841, a genome-scale metabolic model of Paraburkholderia caballeronis TNe 841. It holds 3 reactions and 4 genes.
The model file names no subsystems; reactions are grouped by the subsystem or pathway that their identifiers have in BiGG, VMH, KEGG or MetaCyc, so a group may be only a fragment of its pathway.

- H+ [periplasm] + 3 Hydroxyphenylacetic acid [periplasm] => H+ [cytosol] + 3 Hydroxyphenylacetic acid [cytosol]. HPA permease, encoded by WP_090545789.1 or WP_090546494.1.
- H+ + NADH + O2 + 3 Hydroxyphenylacetic acid => H2O + NAD+ + 3-4-Dihydroxyphenylacetate in the cytosol. HPA monooxygenase (EC 1.14.14.9), no gene assigned.
- Phenylacetic acid [extracellular space] <=> Phenylacetic acid [periplasm]. Phenylacetic acid transport via outer membrane porin, encoded by WP_090541568.1 or WP_090547885.1.

Genes: WP_090545789.1, WP_090546494.1, WP_090541568.1, WP_090547885.1